Glycolate biosynthesis in Extensimonas vulgaris

Class: Organic acid metabolism. Proteins placed by automatic annotation (unreviewed entries).

Sub-pathway: glycolate from 2-phosphoglycolate
Step 1 of 1: phosphoglycolate phosphatase (EC 3.1.3.18). Genes: DFR45_106136 (A0A369ALN7)
  2-phosphoglycolate + H2O = glycolate + phosphate [RHEA:14369]
